Streptomycin biosynthesis - Vibrio cidicii
KEGG pathway vcid00521
Organism: Vibrio cidicii (Prokaryotes > Bacteria > other Gammaproteobacteria > Vibrio)
Projected from a reference pathway through KEGG orthologs, so not all of it need apply to this organism.
Only part of this genome's gene assignments is listed here.
Class: Metabolism > Biosynthesis of other secondary metabolites

Streptomycin is an aminocyclitol-aminoglycoside antibiotic produced by Streptomyces griseus. Streptomycin consists of aminocyclitol (streptidine), 6-deoxyhexose (streptose), and N-methyl-L-glucosamine moieties, which are formed by independent biosynthetic pathways. All of the moieties are derived from D-glucose. The streptidine moiety is synthesized via myo-inositol, which is then oxidized at C-1 and transaminated to give scyllo-inosamine. After phosphorylation, the compound is transamidinated by arginine. The same procedure is repeated at the C-3 position. The streptose moiety is made from D-glucose via a dTDP-glucose pathway. The exact biosynthetic route for the N-methyl-L-glucosamine moiety is unknown, though the biosynthetic gene cluster have been proposed.

## Reactions
dTDP-glucose => dTDP-4-oxo-6-deoxy-D-glucose. dTDP-glucose <=> dTDP-4-oxo-6-deoxy-D-glucose + H2O (R06513, EC 4.2.1.46). Catalysed by dTDP-glucose 4,6-dehydratase: rffG (ACSEYT_00990).
D-Glucose 1-phosphate <=> D-Glucose 6-phosphate (R08639, EC 5.4.2.2). Catalysed by phosphoglucomutase: pgm (ACSEYT_10410).
1D-myo-Inositol 3-phosphate => myo-Inositol. 1D-myo-Inositol 3-phosphate + H2O <=> myo-Inositol + Orthophosphate (R01187, EC 3.1.3.25). Catalysed by myo-inositol-1(or 4)-monophosphatase: suhB (ACSEYT_11630).
